Organism: Streptococcus ovuberis. Proteins placed by automatic annotation (unreviewed entries).

Member: D-ribitol-5-phosphate cytidylyltransferase (EC 2.7.7.40). Genes: ispD (HF992_00675, A0A7X6MX46)
  D-ribitol 5-phosphate + CTP + H(+) = CDP-L-ribitol + diphosphate [RHEA:12456]

Pathway: poly(ribitol phosphate) teichoic acid biosynthesis (cell wall biogenesis) in Streptococcus ovuberis.
